Pentose and glucuronate interconversion in Anaeromicropila populeti

Class: Carbohydrate metabolism. Proteins placed by automatic annotation (unreviewed entries).

Member: glucuronate isomerase (EC 5.3.1.12). Genes: uxaC (SAMN05661086_00561, A0A1I6I8X9)
  D-glucuronate = D-fructuronate [RHEA:13049]
  aldehydo-D-galacturonate = keto-D-tagaturonate [RHEA:27702]
Member: mannonate dehydratase (EC 4.2.1.8). Genes: uxuA (SAMN05661086_01689, A0A1I6JHB8)
  D-mannonate = 2-dehydro-3-deoxy-D-gluconate + H2O [RHEA:20097]
